# LRP1B
Organism: Equus caballus

Ligands in cell-cell communication lists:
SERPINE1: listed by ConnectomeDB2025; inferred from the human pair; PMID 12194987